Pentose phosphate pathway in Paulinella micropora

Class: Carbohydrate degradation. Proteins placed by automatic annotation (unreviewed entries).

Sub-pathway: D-ribose 5-phosphate from D-ribulose 5-phosphate (non-oxidative stage)
Step 1 of 1: ribose-5-phosphate isomerase (EC 5.3.1.6). Genes: rpiA (PMYN1_Chma45, A0A1L5YB04)
  aldehydo-D-ribose 5-phosphate = D-ribulose 5-phosphate [RHEA:14657]

Sub-pathway: D-glyceraldehyde 3-phosphate and beta-D-fructose 6-phosphate from D-ribose 5-phosphate and D-xylulose 5-phosphate (non-oxidative stage)
Step 2 of 3: transaldolase (EC 2.2.1.2). Genes: MYN1_Chr_795 (PMYN1_Chma814, A0A1L5YD44)
  D-sedoheptulose 7-phosphate + D-glyceraldehyde 3-phosphate = D-erythrose 4-phosphate + beta-D-fructose 6-phosphate [RHEA:17053]

Sub-pathway: D-ribulose 5-phosphate from D-glucose 6-phosphate (oxidative stage)
Step 3 of 3: phosphogluconate dehydrogenase (NADP(+)-dependent, decarboxylating) (EC 1.1.1.44). Genes: gnd (PMYN1_Chma227, A0A1L5YBI0)
  6-phospho-D-gluconate + NADP(+) = D-ribulose 5-phosphate + CO2 + NADPH [RHEA:10116]
